A KEGG organism pathway
Organism: Cutibacterium acnes TypeIA2 P.acn31 (Prokaryotes > Bacteria > Actinomycetota > Cutibacterium)
Projected from a reference pathway through KEGG orthologs, so not all of it need apply to this organism.

Reaction sequence 1:
1) D-Fructose 6-phosphate <=> D-Mannose 6-phosphate. D-Mannose 6-phosphate <=> D-Fructose 6-phosphate (R00772, EC 5.3.1.8). Catalysed by mannose-6-phosphate isomerase: TIA2EST36_00050, TIA2EST36_02205.
2) D-Mannose 6-phosphate <=> D-Mannose 1-phosphate (R01818, EC 5.4.2.8). Catalysed by phosphomannomutase: TIA2EST36_08445.
3) D-Mannose 1-phosphate => GDP-mannose. GTP + D-Mannose 1-phosphate <=> Diphosphate + GDP-mannose (R00885, EC 2.7.7.13). Catalysed by mannose-1-phosphate guanylyltransferase: TIA2EST36_08305.

Further reactions:
* D-Fructose 6-phosphate => D-Fructose 1,6-bisphosphate. ATP + D-Fructose 6-phosphate <=> ADP + D-Fructose 1,6-bisphosphate (R00756, EC 2.7.1.11). Catalysed by 6-phosphofructokinase 1: TIA2EST36_11085; 6-phosphofructokinase 2: TIA2EST36_00735; ATP-dependent phosphofructokinase / diphosphate-dependent phosphofructokinase: TIA2EST36_00455.
* D-Fructose 6-phosphate <=> D-Fructose 1,6-bisphosphate. Diphosphate + D-Fructose 6-phosphate <=> Orthophosphate + D-Fructose 1,6-bisphosphate (R00764, EC 2.7.1.90). Catalysed by diphosphate-dependent phosphofructokinase: TIA2EST36_05390; ATP-dependent phosphofructokinase / diphosphate-dependent phosphofructokinase: TIA2EST36_00455.
* D-Fructose 1,6-bisphosphate <=> D-Glyceraldehyde 3-phosphate. D-Fructose 1,6-bisphosphate <=> Glycerone phosphate + D-Glyceraldehyde 3-phosphate (R01068, EC 4.1.2.13). Catalysed by fructose-bisphosphate aldolase, class I: TIA2EST36_09885; fructose-bisphosphate aldolase, class II: TIA2EST36_09820.
* D-Glyceraldehyde 3-phosphate <=> Glycerone phosphate (R01015, EC 5.3.1.1). Catalysed by triosephosphate isomerase (TIM): tpiA (TIA2EST36_04085).
* D-Fructose 1-phosphate <=> Glycerone phosphate + D-Glyceraldehyde (R02568, EC 4.1.2.13). Catalysed by fructose-bisphosphate aldolase, class I: TIA2EST36_09885; fructose-bisphosphate aldolase, class II: TIA2EST36_09820.
* D-Fructose => D-Fructose 1-phosphate. Protein N(pi)-phospho-L-histidine + D-Fructose <=> Protein histidine + D-Fructose 1-phosphate (R03232, EC 2.7.1.202). Catalysed by fructose PTS system EIIA component: TIA2EST36_10915; fructose PTS system EIIBC or EIIC component: TIA2EST36_00730.
* D-Sorbitol <=> D-Fructose. D-Sorbitol + NAD+ <=> D-Fructose + NADH + H+ (R00875, EC 1.1.1.14). Catalysed by L-iditol 2-dehydrogenase: TIA2EST36_03115, TIA2EST36_04545.
* D-Sorbitol => Sorbitol 6-phosphate. Protein N(pi)-phospho-L-histidine + D-Sorbitol <=> Protein histidine + Sorbitol 6-phosphate (R05820, EC 2.7.1.198). Catalysed by glucitol/sorbitol PTS system EIIA component: TIA2EST36_01770, TIA2EST36_07435; glucitol/sorbitol PTS system EIIB component: TIA2EST36_07430; glucitol/sorbitol PTS system EIIC component: TIA2EST36_07425.
* L-Fucose <=> L-Fuculose (R03163, EC 5.3.1.25, 5.3.1.3). Catalysed by L-fucose/D-arabinose isomerase: TIA2EST36_03050.
* D-Allose 6-phosphate <=> D-Allulose 6-phosphate (R09030, EC 5.3.1.6). Catalysed by ribose 5-phosphate isomerase B: TIA2EST36_07945, TIA2EST36_11370.
* D-Mannitol 1-phosphate <=> Mannitol. D-Mannitol 1-phosphate + H2O <=> Mannitol + Orthophosphate (R02167, EC 3.1.3.22). Catalysed by mannitol-1-/sugar-/sorbitol-6-phosphatase: TIA2EST36_00150.
* Mannitol => D-Mannitol 1-phosphate. Protein N(pi)-phospho-L-histidine + Mannitol <=> Protein histidine + D-Mannitol 1-phosphate (R02704, EC 2.7.1.197). Catalysed by mannitol PTS system EIICBA or EIICB component: TIA2EST36_04550.

The pathway described above: Fructose and mannose metabolism - Cutibacterium acnes TypeIA2 P.acn31
KEGG pathway pax00051
Class: Metabolism > Carbohydrate metabolism

Modules complete in this genome:
* GDP-Man biosynthesis, Fru-6P => GDP-Man (M01000)
